Chlorella Ohadii GEM (fayazsoleymani/c_ohadii_GEM): 3-methylbutanol biosynthesis (engineered)
Organism: Chlorella ohadii
4 reactions and 10 genes.
The model file names no subsystems; reactions are grouped by the subsystem or pathway that their identifiers have in BiGG, VMH, KEGG or MetaCyc, so a group may be only a fragment of its pathway.

- (25R)-3alpha,7alpha-dihydroxy-5beta-cholestan-26-al [cytoplasm] + oxygen [cytoplasm] + H+ [cytoplasm] + 2 Reduced-adrenal-ferredoxins [cytoplasm] → pmet_RXN-9844 [0]. (25R)-3alpha,7alpha-dihydroxy-5beta-cholestan-26-al 26-hydroxylase, encoded by KAI7838277.1 or KAI7843054.1 or KAI7843680.1 or KAI7845087.1.
- L-allo-threonine [chloroplast] + NADP+ [chloroplast] + 2.69536e-05 prot_KAI7837904.1 [0] → NADPH [chloroplast] + CO2 [chloroplast] + aminoacetone [chloroplast]. RXN-16001 (EC 1.1.1.381), encoded by KAI7841898.1.
- H+ [peroxisome] + NADPH [peroxisome] + 3-oxocerotoyl-CoA [peroxisome] → pmet_RXN-13301 [0]. 3-oxocerotoyl-CoA reductase;3-oxo-cerotoyl-CoA reductase_peroxisome (EC 1.1.1.330), encoded by KAI7845568.1 or KAI7841591.1 or KAI7844061.1 or KAI7845572.1.
- L-glutamate + pyruvate → L-alanine + 2-oxoglutarate in the mitochondrion. alanine transaminase (EC 2.6.1.2), encoded by KAI7845828.1.

Genes: KAI7838277.1, KAI7843054.1, KAI7843680.1, KAI7845087.1, KAI7841898.1, KAI7845568.1, KAI7841591.1, KAI7844061.1, KAI7845572.1, KAI7845828.1